L-methionine biosynthesis via de novo pathway in Austrofundulus limnaeus

Class: Amino-acid biosynthesis. Proteins placed by automatic annotation (unreviewed entries).

Sub-pathway: L-methionine from L-homocysteine (MetH route)
Step 1 of 1: methionine synthase (EC 2.1.1.13). Genes: mtr (A0A2I4CUE9)
  (6S)-5-methyl-5,6,7,8-tetrahydrofolate + L-homocysteine = (6S)-5,6,7,8-tetrahydrofolate + L-methionine [RHEA:11172]

Not placed at a step:
Other members. Genes: LOC106513660 (A0A2I4ARD6), zgc:172121 (A0A2I4CET2), LOC106532974 (A0A2I4CXC7)
